Peptidoglycan biosynthesis in Rhodoferax ferrireducens T118

Class: Cell wall biogenesis. Proteins placed by automatic annotation (unreviewed entries).

Member: UDP-N-acetylmuramate dehydrogenase (EC 1.3.1.98). Genes: murB (Rfer_2691, Q21UZ6)
  UDP-N-acetyl-alpha-D-muramate + NADP(+) = UDP-N-acetyl-3-O-(1-carboxyvinyl)-alpha-D-glucosamine + NADPH + H(+) [RHEA:12248]
Member: glutamate racemase (EC 5.1.1.3). Genes: murI (Rfer_2597, Q21V90)
  L-glutamate = D-glutamate [RHEA:12813]
Member: UDP-N-acetylmuramoyl-L-alanyl-D-glutamate--2,6-diaminopimelate ligase (EC 6.3.2.13). Genes: murE (Rfer_3430, Q21SW4)
  UDP-N-acetyl-alpha-D-muramoyl-L-alanyl-D-glutamate + meso-2,6-diaminopimelate + ATP = UDP-N-acetyl-alpha-D-muramoyl-L-alanyl-gamma-D-glutamyl-meso-2,6-diaminopimelate + ADP + phosphate + H(+) [RHEA:23676]
Member: peptidoglycan glycosyltransferase (EC 2.4.99.28). Genes: Rfer_4058 (Q21R47), ftsW (Rfer_3426, Q21SW8), mtgA (Rfer_3419, Q21SX5), mrdB (Rfer_3371, Q21T23), Rfer_2918 (Q21UC4), Rfer_0917 (Q21ZY8)
  [GlcNAc-(1->4)-Mur2Ac(oyl-L-Ala-gamma-D-Glu-L-Lys-D-Ala-D-Ala)](n)-di-trans,octa-cis-undecaprenyl diphosphate + beta-D-GlcNAc-(1->4)-Mur2Ac(oyl-L-Ala-gamma-D-Glu-L-Lys-D-Ala-D-Ala)-di-trans,octa-cis-undecaprenyl diphosphate = [GlcNAc-(1->4)-Mur2Ac(oyl-L-Ala-gamma-D-Glu-L-Lys-D-Ala-D-Ala)](n+1)-di-trans,octa-cis-undecaprenyl diphosphate + di-trans,octa-cis-undecaprenyl diphosphate + H(+) [RHEA:23708]
Member: UDP-N-acetylmuramoyl-tripeptide--D-alanyl-D-alanine ligase (EC 6.3.2.10). Genes: murF (Rfer_3429, Q21SW5)
  D-alanyl-D-alanine + UDP-N-acetyl-alpha-D-muramoyl-L-alanyl-gamma-D-glutamyl-meso-2,6-diaminopimelate + ATP = UDP-N-acetyl-alpha-D-muramoyl-L-alanyl-gamma-D-glutamyl-meso-2,6-diaminopimeloyl-D-alanyl-D-alanine + ADP + phosphate + H(+) [RHEA:28374]
Other members. Genes: mrdA (Rfer_3920, Q21RI4), Rfer_3801 (Q21RV2), ftsI (Rfer_3431, Q21SW3), murJ (Rfer_2123, Q21WK6), Rfer_1347 (Q21YS2), Rfer_0920 (Q21ZY6)
